Organism: Hydrogenobacter thermophilus TK-6. Proteins placed by automatic annotation (unreviewed entries).

Sub-pathway: L-histidine from 5-phospho-alpha-D-ribose 1-diphosphate
Step 1 of 9: ATP phosphoribosyltransferase (EC 2.4.2.17). Genes: hisG (HTH_1819, D3DKB1)
  1-(5-phospho-beta-D-ribosyl)-ATP + diphosphate = 5-phospho-alpha-D-ribose 1-diphosphate + ATP [RHEA:18473]
Step 3 of 9: phosphoribosyl-AMP cyclohydrolase (EC 3.5.4.19); phosphoribosyl-ATP diphosphatase (EC 3.6.1.31). Genes: hisI (HTH_0178, D3DFP3)
  1-(5-phospho-beta-D-ribosyl)-5'-AMP + H2O = 1-(5-phospho-beta-D-ribosyl)-5-[(5-phospho-beta-D-ribosylamino)methylideneamino]imidazole-4-carboxamide [RHEA:20049]
  1-(5-phospho-beta-D-ribosyl)-ATP + H2O = 1-(5-phospho-beta-D-ribosyl)-5'-AMP + diphosphate + H(+) [RHEA:22828]
Step 4 of 9: 1-(5-phosphoribosyl)-5-[(5-phosphoribosylamino)methylideneamino]imidazole-4-carboxamide isomerase (EC 5.3.1.16). Genes: hisA (HTH_0650, D3DH09)
  1-(5-phospho-beta-D-ribosyl)-5-[(5-phospho-beta-D-ribosylamino)methylideneamino]imidazole-4-carboxamide = 5-[(5-phospho-1-deoxy-D-ribulos-1-ylimino)methylamino]-1-(5-phospho-beta-D-ribosyl)imidazole-4-carboxamide [RHEA:15469]
Step 5 of 9: imidazole glycerol-phosphate synthase (EC 4.3.2.10). Genes: hisF (HTH_0416, D3DGC8)
  5-[(5-phospho-1-deoxy-D-ribulos-1-ylimino)methylamino]-1-(5-phospho-beta-D-ribosyl)imidazole-4-carboxamide + L-glutamine = D-erythro-1-(imidazol-4-yl)glycerol 3-phosphate + 5-amino-1-(5-phospho-beta-D-ribosyl)imidazole-4-carboxamide + L-glutamate + H(+) [RHEA:24793]
Step 5 of 9: imidazole glycerol-phosphate synthase (EC 4.3.2.10); glutaminase (EC 3.5.1.2). Genes: hisH (HTH_0874, D3DHN1)
  5-[(5-phospho-1-deoxy-D-ribulos-1-ylimino)methylamino]-1-(5-phospho-beta-D-ribosyl)imidazole-4-carboxamide + L-glutamine = D-erythro-1-(imidazol-4-yl)glycerol 3-phosphate + 5-amino-1-(5-phospho-beta-D-ribosyl)imidazole-4-carboxamide + L-glutamate + H(+) [RHEA:24793]
  L-glutamine + H2O = L-glutamate + NH4(+) [RHEA:15889]
Step 6 of 9: imidazoleglycerol-phosphate dehydratase (EC 4.2.1.19). Genes: hisB (HTH_1836, D3DKC8)
  D-erythro-1-(imidazol-4-yl)glycerol 3-phosphate = 3-(imidazol-4-yl)-2-oxopropyl phosphate + H2O [RHEA:11040]
Step 7 of 9: histidinol-phosphate transaminase (EC 2.6.1.9). Genes: hisC (HTH_1528, D3DJH5)
  L-histidinol phosphate + 2-oxoglutarate = 3-(imidazol-4-yl)-2-oxopropyl phosphate + L-glutamate [RHEA:23744]
Step 9 of 9: histidinol dehydrogenase (EC 1.1.1.23). Genes: hisD (HTH_0355, D3DG69)
  L-histidinol + 2 NAD(+) + H2O = L-histidine + 2 NADH + 3 H(+) [RHEA:20641]

Pathway: L-histidine biosynthesis (amino-acid biosynthesis) in Hydrogenobacter thermophilus TK-6.
